A KEGG organism pathway
Organism: Metallosphaera tengchongensis (Prokaryotes > Archaea > Thermoproteota > Metallosphaera)
Projected from a reference pathway through KEGG orthologs, so not all of it need apply to this organism.

[Reactions]
* Acetyl-CoA <=> Acetoacetyl-CoA. 2 Acetyl-CoA <=> CoA + Acetoacetyl-CoA (R00238, EC 2.3.1.9). Catalysed by acetyl-CoA C-acetyltransferase: GWK48_01825, GWK48_06500, GWK48_06505, GWK48_07350, GWK48_07405, GWK48_09085, GWK48_00375.
* Acetoacetyl-CoA + Acetyl-CoA => (S)-3-Hydroxy-3-methylglutaryl-CoA. (S)-3-Hydroxy-3-methylglutaryl-CoA + CoA <=> Acetyl-CoA + H2O + Acetoacetyl-CoA (R01978, EC 2.3.3.10). Catalysed by hydroxymethylglutaryl-CoA synthase: GWK48_01820.
* 4-Aminobutanoate <=> Succinate semialdehyde. 4-Aminobutanoate + 2-Oxoglutarate <=> Succinate semialdehyde + L-Glutamate (R01648, EC 2.6.1.19). Catalysed by 4-aminobutyrate aminotransferase: GWK48_06520.
* Propan-2-ol <=> Acetone. Propan-2-ol + NAD+ <=> Acetone + NADH + H+ (R10703, EC 1.1.1.-). Catalysed by NAD+-dependent secondary alcohol dehydrogenase Adh1: GWK48_09385.
* Succinate <=> Fumarate. Quinone + Succinate <=> Hydroquinone + Fumarate (R02164, EC 1.3.5.1). Catalysed by succinate dehydrogenase flavoprotein subunit: GWK48_07220, GWK48_08980; succinate dehydrogenase iron-sulfur subunit: sdhB (GWK48_07205), GWK48_08985; succinate dehydrogenase cytochrome b subunit: sdhC (GWK48_07215), GWK48_08990; succinate dehydrogenase membrane anchor subunit: GWK48_07210; succinate dehydrogenase subunit D: GWK48_08995.
* Pyruvate => (S)-2-Acetolactate. (S)-2-Acetolactate + CO2 <=> 2 Pyruvate (R00226, EC 2.2.1.6). Catalysed by acetolactate synthase I/II/III large subunit: GWK48_03145, GWK48_06975, GWK48_10200.
* Pyruvate => Acetyl-CoA. 2 Reduced ferredoxin + Acetyl-CoA + CO2 + 2 H+ <=> 2 Oxidized ferredoxin + Pyruvate + CoA (R01196, EC 1.2.7.1, 1.2.7.11). Catalysed by pyruvate ferredoxin oxidoreductase alpha subunit: GWK48_06690, GWK48_07320; pyruvate ferredoxin oxidoreductase beta subunit: GWK48_06695, GWK48_07325, GWK48_07880; pyruvate ferredoxin oxidoreductase delta subunit: GWK48_06685, GWK48_07315, GWK48_07890; pyruvate ferredoxin oxidoreductase gamma subunit: GWK48_06680, GWK48_07895; 2-oxoglutarate/2-oxoacid ferredoxin oxidoreductase subunit alpha: GWK48_07980; 2-oxoglutarate/2-oxoacid ferredoxin oxidoreductase subunit beta: GWK48_07975.
* Butanoyl-CoA => Crotonoyl-CoA. Butanoyl-CoA + FAD <=> FADH2 + Crotonoyl-CoA (R01175, EC 1.3.8.1). Catalysed by butyryl-CoA dehydrogenase: GWK48_04110.
* Crotonoyl-CoA <=> (S)-3-Hydroxybutanoyl-CoA. (S)-3-Hydroxybutanoyl-CoA <=> Crotonoyl-CoA + H2O (R03026, EC 4.2.1.17). Catalysed by enoyl-CoA hydratase: GWK48_07185.
* Vinylacetyl-CoA <=> Crotonoyl-CoA (R03031, EC 5.3.3.3). Catalysed by 4-hydroxybutyryl-CoA dehydratase / vinylacetyl-CoA-Delta-isomerase: GWK48_10830, GWK48_00525.
* 2-Hydroxyglutarate <=> 2-Hydroxyglutaryl-CoA. Acetyl-CoA + 2-Hydroxyglutarate <=> Acetate + 2-Hydroxyglutaryl-CoA (R04000, EC 2.8.3.12). Catalysed by glutaconate CoA-transferase, subunit A: GWK48_00925; glutaconate CoA-transferase, subunit B: GWK48_00920.
* 4-Hydroxybutyryl-CoA <=> Crotonoyl-CoA. 4-Hydroxybutyryl-CoA <=> Crotonoyl-CoA + H2O (R10782, EC 4.2.1.120). Catalysed by 4-hydroxybutyryl-CoA dehydratase / vinylacetyl-CoA-Delta-isomerase: GWK48_10830, GWK48_00525.
* Succinyl-CoA <=> Succinate. Succinyl-CoA + Acetate <=> Acetyl-CoA + Succinate (R10343, EC 2.8.3.18). Catalysed by succinyl-CoA:acetate CoA-transferase: GWK48_10820.

Name of this pathway: Butanoate metabolism - Metallosphaera tengchongensis
KEGG pathway mten00650
Class: Metabolism > Carbohydrate metabolism
